Guanine degradation in Rickenella mellea

Class: Purine metabolism. Proteins placed by automatic annotation (unreviewed entries).

Sub-pathway: xanthine from guanine
Step 1 of 1: guanine deaminase (EC 3.5.4.3). Genes: BD410DRAFT_782498 (A0A4Y7QIF9)
  guanine + H2O + H(+) = xanthine + NH4(+) [RHEA:14665]
